Organism: Allium sativum
Source: MapMan bin assignment (PLAZA 5.0)

Genes assigned to this bin (1):
- Asa8G04141

MapMan bin: DNA damage response > homologous recombination repair (HR) > ssDNA endonuclease (COM1/SAE2)
Identifier: 14.3.7
Parent bin: DNA damage response > homologous recombination repair (HR)
